IMP biosynthesis via salvage pathway in Neotabrizicola shimadae

Class: Purine metabolism. Proteins placed by automatic annotation (unreviewed entries).

Sub-pathway: IMP from hypoxanthine
Step 1 of 1: hypoxanthine phosphoribosyltransferase (EC 2.4.2.8). Genes: hpt (JO391_07120, A0A8G0ZW40)
  GMP + diphosphate = guanine + 5-phospho-alpha-D-ribose 1-diphosphate [RHEA:25424]
  IMP + diphosphate = hypoxanthine + 5-phospho-alpha-D-ribose 1-diphosphate [RHEA:17973]
